# Naphthalene degradation - Acidihalobacter aeolianus
KEGG pathway aaeo00626
Organism: Acidihalobacter aeolianus (Prokaryotes > Bacteria > other Gammaproteobacteria > Acidihalobacter)
Projected from a reference pathway through KEGG orthologs, so not all of it need apply to this organism.
Class: Metabolism > Xenobiotics biodegradation and metabolism

Reactions
* 1-Hydroxymethylnaphthalene => 1-Naphthaldehyde. 1-Hydroxymethylnaphthalene + NAD+ <=> 1-Naphthaldehyde + NADH + H+ (R06917, EC 1.1.1.1). Catalysed by S-(hydroxymethyl)glutathione dehydrogenase / alcohol dehydrogenase: BJI67_03505; alcohol dehydrogenase, propanol-preferring: BJI67_04655.
* (2-Naphthyl)methanol => 2-Naphthaldehyde. (2-Naphthyl)methanol + NAD+ <=> 2-Naphthaldehyde + NADH + H+ (R06927, EC 1.1.1.1). Catalysed by S-(hydroxymethyl)glutathione dehydrogenase / alcohol dehydrogenase: BJI67_03505; alcohol dehydrogenase, propanol-preferring: BJI67_04655.
